L-tryptophan biosynthesis in Glutamicibacter soli

Class: Amino-acid biosynthesis. Proteins placed by automatic annotation (unreviewed entries).

Sub-pathway: L-tryptophan from chorismate
Step 1 of 5: anthranilate synthase (EC 4.1.3.27). Genes: trpE (C1H84_02080, A0A365YP10)
  chorismate + L-glutamine = anthranilate + pyruvate + L-glutamate + H(+) [RHEA:21732]
Step 2 of 5: anthranilate phosphoribosyltransferase (EC 2.4.2.18). Genes: trpD (C1H84_00415, A0A365YQY8)
  N-(5-phospho-beta-D-ribosyl)anthranilate + diphosphate = 5-phospho-alpha-D-ribose 1-diphosphate + anthranilate [RHEA:11768]
Step 3 of 5: phosphoribosylanthranilate isomerase (EC 5.3.1.24). Genes: trpF (C1H84_06705, A0A365YFQ6)
  N-(5-phospho-beta-D-ribosyl)anthranilate = 1-(2-carboxyphenylamino)-1-deoxy-D-ribulose 5-phosphate [RHEA:21540]
Step 4 of 5: indole-3-glycerol-phosphate synthase (EC 4.1.1.48). Genes: trpC (C1H84_02065, A0A365YQ82)
  1-(2-carboxyphenylamino)-1-deoxy-D-ribulose 5-phosphate + H(+) = (1S,2R)-1-C-(indol-3-yl)glycerol 3-phosphate + CO2 + H2O [RHEA:23476]
Step 5 of 5: tryptophan synthase (EC 4.2.1.20). Genes: trpA (C1H84_02055, A0A365YN37), trpB (C1H84_02060, A0A365YQ13)
  (1S,2R)-1-C-(indol-3-yl)glycerol 3-phosphate + L-serine = D-glyceraldehyde 3-phosphate + L-tryptophan + H2O [RHEA:10532]
